Phytohormone action > auxin > transport
Daucus carota, MapMan bin assignment (PLAZA 5.0)

Identifier: 11.2.4
Parent bin: Phytohormone action > auxin
Child terms with annotated genes: Phytohormone action > auxin > transport > polar auxin transport (20); Phytohormone action > auxin > transport > auxin efflux transporter (PILS) (9); Phytohormone action > auxin > transport > auxin efflux transporter (ABCB19) (1)

Phytohormone action > auxin > transport > polar auxin transport (20):
- DCAR_000350
- DCAR_007294
- DCAR_011007
- DCAR_011161
- DCAR_013647
- DCAR_014502
- DCAR_014679
- DCAR_016884
- DCAR_017997
- DCAR_023448
- DCAR_023449
- DCAR_023450
- DCAR_023603
- DCAR_026777
- DCAR_027873
- DCAR_028391
- DCAR_029411
- DCAR_029412
- DCAR_029415
- DCAR_029416

Phytohormone action > auxin > transport > auxin efflux transporter (PILS) (9):
- DCAR_023018
- DCAR_014305
- DCAR_017618
- DCAR_017619
- DCAR_024398
- DCAR_023959
- DCAR_024397
- DCAR_011873
- DCAR_013948

Phytohormone action > auxin > transport > auxin efflux transporter (ABCB19) (1):
DCAR_011141
